Dimethylallyl diphosphate biosynthesis in Colletotrichum salicis

Class: Isoprenoid biosynthesis. Proteins placed by automatic annotation (unreviewed entries).

Sub-pathway: dimethylallyl diphosphate from isopentenyl diphosphate
Step 1 of 1: isopentenyl-diphosphate Delta-isomerase (EC 5.3.3.2). Genes: CSAL01_04134 (A0A135UUI5)
  isopentenyl diphosphate = dimethylallyl diphosphate [RHEA:23284]
